MapMan bin: RNA processing > mRNA silencing > miRNA pathway > pri-miRNA-DCL1 association factor (DAWDLE)
Species: Fragaria vesca
Database: MapMan bin assignment (PLAZA 5.0)
Identifier: 16.9.2.2
Parent bin: RNA processing > mRNA silencing > miRNA pathway

Genes assigned to this bin (2):
- FvH4_6g43590
- FvH4_3g22101
